Organism: Oryza barthii. Proteins placed by automatic annotation (unreviewed entries).

Sub-pathway: putrescine from L-ornithine
Step 1 of 1: ornithine decarboxylase (EC 4.1.1.17). Genes: OBART09G18290 (A0A0D3H9J9)
  L-ornithine + H(+) = putrescine + CO2 [RHEA:22964]

Not placed at a step:
Other members. Genes: OBART02G16720 (A0A0D3F571), OBART04G01500 (A0A0D3FS81)

Pathway: putrescine biosynthesis via L-ornithine pathway (amine and polyamine biosynthesis) in Oryza barthii.
